MapMan bin: Nucleotide metabolism > deoxynucleotides > salvage pathway > thymidylate kinase
Species: Petunia axillaris
Database: MapMan bin assignment (PLAZA 5.0)
Identifier: 6.3.2.3
Parent bin: Nucleotide metabolism > deoxynucleotides > salvage pathway

Genes assigned to this bin (2):
- Peaxi162Scf00147g01820
- Peaxi162Scf00776g00325
